Organism: Sisymbrium irio
Source: PlantRegMap
Method: promoter motif matches that lie in conserved elements or pass the FunTFBS conservation filter

Targets with a functional binding site (FunTFBS) (59):
676708976, 676709594, 676713080, 676713116, 676713150, 676714320, 676714610, 676714636, 676719512, 676719658, 676724426, 676727980, 676729064, 676729776, 676732562, 676735434, 676737116, 676739516, 676740222, 676740496, 676740498, 676744256, 676745510, 676745512, 676745890,
676746144, 676746378, 676749702, 676749900, 676750066, 676751922, 676752030, 676752708, 676754076, 676754680, 676755676, 676756234, 676756288, 676757812, 676759192, 676760404, 676764314, 676765586, 676765590, 676770552, 676770570, 676772834, 676775504, 676779110, 676780716,
676781006, 676782280, 676785216, 676785494, 676786768, 676788258, 676788774, 676794606, 676794938

Targets with a motif in a conserved element (204):
676790208, 676725252, 676792168, 676717714, 676744112, 676708776, 676762750, 676786214, 676776046, 676751254, 676741348, 676710026, 676745776, 676753622, 676759034, 676727140, 676734034, 676734706, 676739570, 676780840, 676731106, 676782494, 676723106, 676740052, 676755930,
676718606, 676714378, 676716376, 676793002, 676757578, 676709358, 676711388, 676782158, 676745882, 676764584, 676743600, 676721558, 676760606, 676724568, 676790804, 676776736, 676711146, 676755392, 676748170, 676751680, 676744200, 676751556, 676758714, 676715636, 676715160,
676717984, 676772830, 676732982, 676739630, 676741450, 676738564, 676779360, 676722988, 676766170, 676761512, 676712496, 676748956, 676747500, 676720290, 676749294, 676789652, 676773732, 676723104, 676730960, 676733438, 676784550, 676758238, 676753384, 676752906, 676716364,
676748076, 676761212, 676743450, 676714178, 676768688, 676750318, 676743078, 676762706, 676784718, 676789834, 676753432, 676739710, 676735522, 676764452, 676765790, 676729154, 676731814, 676751096, 676756242, 676789590, 676781352, 676769598, 676754178, 676787932, 676773504,
676764394, 676729162, 676743418, 676716612, 676743420, 676723610, 676789660, 676746706, 676754986, 676751636, 676762480, 676770326, 676748196, 676729526, 676716258, 676762552, 676782334, 676714376, 676710910, 676786846, 676758430, 676749242, 676783038, 676739638, 676771754,
676792522, 676734036, 676734788, 676740648, 676750596, 676793012, 676791016, 676709132, 676736604, 676713710, 676750714, 676747026, 676754842, 676744170, 676718878, 676717246, 676749672, 676762708, 676734536, 676739344, 676787854, 676730404, 676709262, 676743814, 676757318,
676771098, 676717948, 676735108, 676782012, 676748172, 676782208, 676726030, 676742376, 676746754, 676749924, 676763128, 676737434, 676721748, 676762524, 676752948, 676748832, 676724792, 676709088, 676741664, 676759598, 676729412, 676748380, 676794692, 676719586, 676724322,
676771074, 676754176, 676752058, 676777204, 676789964, 676709280, 676727640, 676727200, 676748074, 676712670, 676750706, 676789932, 676716564, 676757332, 676787934, 676715236, 676779338, 676757696, 676789966, 676766266, 676759434, 676748378, 676750728, 676745934, 676753388,
676715642, 676727606, 676744670, 676769516

Regulon: 676735696 targets
